Organism: Pedobacter steynii. Proteins placed by automatic annotation (unreviewed entries).

Sub-pathway: L-glutamate from L-proline
Step 2 of 2: L-glutamate gamma-semialdehyde dehydrogenase (EC 1.2.1.88). Genes: BFS30_12825 (A0A1D7QH32), SAMN05421820_112147 (A0A1H0HGS3)
  L-glutamate 5-semialdehyde + NAD(+) + H2O = L-glutamate + NADH + 2 H(+) [RHEA:30235]

Pathway: L-proline degradation into L-glutamate (amino-acid degradation) in Pedobacter steynii.
